# Predicted complex FBXO2-FBXO6-LAMA3-PLBD2
Organism: Homo sapiens
Complex Portal accession: CPX-19391

Components:
1. LAMA3 (Laminin subunit alpha-3, UniProt Q16787)
2. PLBD2 (Putative aminopeptidase PLBD2, UniProt Q8NHP8)
3. FBXO6 (F-box only protein 6, UniProt Q9NRD1)
4. FBXO2 (F-box only protein 2, UniProt Q9UK22)

hu.MAP: huMAP3_07180.1
Evidence: machine learning method evidence used in automatic assertion (ECO:0008004)